A KEGG organism pathway
Organism: Methanomethylovorans hollandica (Prokaryotes > Archaea > Methanobacteriota > Methanomethylovorans)
Projected from a reference pathway through KEGG orthologs, so not all of it need apply to this organism.

Reaction sequence 1 (genes listed for only part of it):
(1) Acetyl-CoA + Oxaloacetate <=> Citrate. Citrate + CoA <=> Acetyl-CoA + H2O + Oxaloacetate (R00351, EC 2.3.3.1). Catalysed by citrate synthase: Metho_1112.
(2) Citrate <=> cis-Aconitate. Citrate <=> cis-Aconitate + H2O (R01325, EC 4.2.1.3). Catalysed by aconitate hydratase: Metho_1110.
(3) cis-Aconitate <=> Isocitrate. Isocitrate <=> cis-Aconitate + H2O (R01900, EC 4.2.1.3). Catalysed by aconitate hydratase: Metho_1110.
(4) Isocitrate => Glyoxylate. Reaction R00479. No gene is listed for this step.
(5) Acetyl-CoA + Glyoxylate => (S)-Malate. Reaction R00472 or R00473 then R10612. No gene is listed for this step.
(6) (S)-Malate <=> Oxaloacetate. (S)-Malate + NAD+ <=> Oxaloacetate + NADH + H+ (R00342, EC 1.1.1.37). Catalysed by malate dehydrogenase: Metho_2062.

Further reactions:
* Acetyl-CoA => Acetoacetyl-CoA. 2 Acetyl-CoA <=> CoA + Acetoacetyl-CoA (R00238, EC 2.3.1.9). Catalysed by acetyl-CoA C-acetyltransferase: Metho_2374.
* D-Ribulose 1,5-bisphosphate => 2-Phosphoglycolate + 3-Phospho-D-glycerate. D-Ribulose 1,5-bisphosphate + Oxygen <=> 3-Phospho-D-glycerate + 2-Phosphoglycolate (R03140, EC 4.1.1.39). Catalysed by ribulose-bisphosphate carboxylase large chain: Metho_1660, Metho_1955.
* 2-Phosphoglycolate => Glycolate. 2-Phosphoglycolate + H2O <=> Glycolate + Orthophosphate (R01334, EC 3.1.3.18). Catalysed by phosphoglycolate phosphatase: Metho_2284.
* Glycolate + Oxygen <=> Glyoxylate + Hydrogen peroxide (R00475, EC 1.1.3.15). Catalysed by glycolate dehydrogenase FAD-linked subunit: Metho_2409.
* Hydrogen peroxide => Oxygen. 2 Hydrogen peroxide <=> Oxygen + 2 H2O (R00009, EC 1.11.1.6). Catalysed by catalase: Metho_1739.
* Glycine => L-Serine. 5,10-Methylenetetrahydrofolate + Glycine + H2O <=> Tetrahydrofolate + L-Serine (R00945, EC 2.1.2.1). Catalysed by glycine hydroxymethyltransferase: Metho_2321.
* Glycolate => Glyoxylate. Glycolate + Acceptor <=> Glyoxylate + Reduced acceptor (R00476, EC 1.1.99.14). Catalysed by glycolate dehydrogenase FAD-linked subunit: Metho_2409.
* L-Glutamate => L-Glutamine. ATP + L-Glutamate + Ammonia <=> ADP + Orthophosphate + L-Glutamine (R00253, EC 6.3.1.2). Catalysed by glutamine synthetase: Metho_0301, Metho_0307.
* D-Glycerate => 2-Phospho-D-glycerate. D-Glycerate + ATP <=> 2-Phospho-D-glycerate + ADP (R08572, EC 2.7.1.165). Catalysed by glycerate 2-kinase: Metho_1939.
* Acetate => Acetyl-CoA. ATP + Acetate + CoA <=> AMP + Diphosphate + Acetyl-CoA (R00235, EC 6.2.1.1). Catalysed by acetyl-CoA synthetase: Metho_1338, Metho_2047, Metho_2385.

Compounds on the reference map, across all species:
Oxygen; CO2; Ammonia; Pyruvate; Acetyl-CoA; L-Glutamate; 2-Oxoglutarate; Hydrogen peroxide; Acetate; Oxaloacetate; Glycine; Succinate; Glyoxylate; L-Aspartate; Formate; L-Glutamine; L-Serine; Succinyl-CoA; Propanoyl-CoA; Glycerone phosphate; Butanoyl-CoA; (S)-Malate; Citrate; Glycolate; Hydroxypyruvate; 3-Phospho-D-glycerate; Oxalate; D-Glycerate; Glycolaldehyde; Isocitrate; Oxalyl-CoA; Acetoacetyl-CoA; cis-Aconitate; meso-Tartaric acid; 2-Phospho-D-glycerate; (S)-Methylmalonyl-CoA; Formyl-CoA; Crotonoyl-CoA; Pentanoyl-CoA; (R,R)-Tartaric acid; Dihydroxyfumarate; 2-Phosphoglycolate; 4-Hydroxy-2-oxoglutarate; 2-Hydroxy-3-oxopropanoate; D-Ribulose 1,5-bisphosphate; (R)-Methylmalonyl-CoA; Ethylene glycol; Mesaconate; 3-Ethylmalate; 3-Oxalomalate; 3-Propylmalate; Formyl phosphate; 2-Hydroxy-3-oxoadipate; 2-Hydroxy-3-oxosuccinate; trans-2,3-Epoxysuccinate; (R)-3-Hydroxybutanoyl-CoA; L-threo-3-Methylaspartate; L-Malyl-CoA; Iminoaspartate; L-erythro-3-Methylmalyl-CoA; 2-Methylfumaryl-CoA; N-Formylderivatives; (2S)-Ethylmalonyl-CoA; (2S)-Methylsuccinyl-CoA; D-erythro-3-Hydroxyaspartate; (2R)-Ethylmalonyl-CoA; D-Ribulose 1-phosphate

This pathway is Glyoxylate and dicarboxylate metabolism - Methanomethylovorans hollandica.
KEGG pathway mhz00630
Class: Metabolism > Carbohydrate metabolism

Modules complete in this genome:
* Pentose bisphosphate pathway (nucleoside degradation), archaea, nucleoside/NMP => 3-PGA/glycerone phosphate (M00968)

Related pathways:
* Glycolysis / Gluconeogenesis; Citrate cycle (TCA cycle); Pentose phosphate pathway; Ascorbate and aldarate metabolism; Fatty acid degradation; Purine metabolism; Alanine, aspartate and glutamate metabolism; Glycine, serine and threonine metabolism; Cysteine and methionine metabolism; Pyruvate metabolism; Carbon fixation by Calvin cycle; Vitamin B6 metabolism; Nitrogen metabolism
